L-valine biosynthesis in Aquiluna borgnonia

Class: Amino-acid biosynthesis. Proteins placed by automatic annotation (unreviewed entries).

Sub-pathway: L-valine from pyruvate
Step 1 of 4: acetolactate synthase (EC 2.2.1.6). Genes: HRU87_05210 (A0A7D4Q519), ilvN (HRU87_05205, A0A7D4TKS9)
  2 pyruvate + H(+) = (2S)-2-acetolactate + CO2 [RHEA:25249]
Step 2 of 4: ketol-acid reductoisomerase (NADP(+)) (EC 1.1.1.86); ketol-acid reductoisomerase [NAD(P)(+)] (EC 1.1.1.383). Genes: ilvC (HRU87_05200, A0A7D4TJD3)
  (2R)-2,3-dihydroxy-3-methylbutanoate + NADP(+) = (2S)-2-acetolactate + NADPH + H(+) [RHEA:22068]
  (2R,3R)-2,3-dihydroxy-3-methylpentanoate + NADP(+) = (S)-2-ethyl-2-hydroxy-3-oxobutanoate + NADPH + H(+) [RHEA:13493]
Step 3 of 4: dihydroxy-acid dehydratase (EC 4.2.1.9). Genes: ilvD (HRU87_05215, A0A7D4TRU6)
  (2R,3R)-2,3-dihydroxy-3-methylpentanoate = (S)-3-methyl-2-oxopentanoate + H2O [RHEA:27694]
  (2R)-2,3-dihydroxy-3-methylbutanoate = 3-methyl-2-oxobutanoate + H2O [RHEA:24809]
Step 4 of 4: branched-chain-amino-acid transaminase (EC 2.6.1.42). Genes: HRU87_05150 (A0A7D4PR16)
  L-valine + 2-oxoglutarate = 3-methyl-2-oxobutanoate + L-glutamate [RHEA:24813]
  L-isoleucine + 2-oxoglutarate = (S)-3-methyl-2-oxopentanoate + L-glutamate [RHEA:24801]
  L-leucine + 2-oxoglutarate = 4-methyl-2-oxopentanoate + L-glutamate [RHEA:18321]
